A KEGG organism pathway
Organism: Culex pipiens pallens (northern house mosquito) (Eukaryotes > Animals > Insects > Diptera)
Projected from a reference pathway through KEGG orthologs, so not all of it need apply to this organism.

## Reaction sequence 1
Step 1: Acetyl-CoA <=> Acetoacetyl-CoA. 2 Acetyl-CoA <=> CoA + Acetoacetyl-CoA (R00238, EC 2.3.1.9). Catalysed by acetyl-CoA C-acetyltransferase: Acat1 (120421686), Acat2 (120413065).
Step 2: Acetoacetyl-CoA + Acetyl-CoA => (S)-3-Hydroxy-3-methylglutaryl-CoA. (S)-3-Hydroxy-3-methylglutaryl-CoA + CoA <=> Acetyl-CoA + H2O + Acetoacetyl-CoA (R01978, EC 2.3.3.10). Catalysed by hydroxymethylglutaryl-CoA synthase: 120430975.
Step 3: (S)-3-Hydroxy-3-methylglutaryl-CoA => (R)-Mevalonate. (R)-Mevalonate + CoA + 2 NADP+ <=> (S)-3-Hydroxy-3-methylglutaryl-CoA + 2 NADPH + 2 H+ (R02082, EC 1.1.1.34). Catalysed by hydroxymethylglutaryl-CoA reductase (NADPH): Hmgcr (120415604).
Step 4: (R)-Mevalonate => (R)-5-Phosphomevalonate. ATP + (R)-Mevalonate <=> ADP + (R)-5-Phosphomevalonate (R02245, EC 2.7.1.36). Catalysed by mevalonate kinase: 120414563.
Step 5: (R)-5-Phosphomevalonate => (R)-5-Diphosphomevalonate. ATP + (R)-5-Phosphomevalonate <=> ADP + (R)-5-Diphosphomevalonate (R03245, EC 2.7.4.2). Catalysed by phosphomevalonate kinase: 120413358.
Step 6: (R)-5-Diphosphomevalonate => Isopentenyl diphosphate. ATP + (R)-5-Diphosphomevalonate <=> ADP + Orthophosphate + Isopentenyl diphosphate + CO2 (R01121, EC 4.1.1.33). Catalysed by diphosphomevalonate decarboxylase: 120418093, 120419900.
Step 7: Isopentenyl diphosphate <=> Dimethylallyl diphosphate (R01123, EC 5.3.3.2). Catalysed by isopentenyl-diphosphate Delta-isomerase: Idi (120423950).

## Reaction sequence 2
Step 1: Dimethylallyl diphosphate + Isopentenyl diphosphate => Geranyl diphosphate. Dimethylallyl diphosphate + Isopentenyl diphosphate <=> Diphosphate + Geranyl diphosphate (R01658, EC 2.5.1.1). Catalysed by farnesyl diphosphate synthase: 120418804, 120418827, 120418838, 120418840; geranylgeranyl diphosphate synthase, type III: qm (120415744).
Step 2: Geranyl diphosphate + Isopentenyl diphosphate => trans,trans-Farnesyl diphosphate. Geranyl diphosphate + Isopentenyl diphosphate <=> Diphosphate + trans,trans-Farnesyl diphosphate (R02003, EC 2.5.1.10). Catalysed by farnesyl diphosphate synthase: 120418804, 120418827, 120418838, 120418840; geranylgeranyl diphosphate synthase, type III: qm.
Step 3: trans,trans-Farnesyl diphosphate + Isopentenyl diphosphate => Geranylgeranyl diphosphate. trans,trans-Farnesyl diphosphate + Isopentenyl diphosphate <=> Diphosphate + Geranylgeranyl diphosphate (R02061, EC 2.5.1.29). Catalysed by geranylgeranyl diphosphate synthase, type III: qm.

## Further reactions
- trans,trans-Farnesyl diphosphate => ditrans,polycis-Polyprenyl diphosphate. trans,trans-Farnesyl diphosphate + n Isopentenyl diphosphate <=> ditrans,polycis-Polyprenyl diphosphate + n Diphosphate (R05556, EC 2.5.1.87). Catalysed by ditrans,polycis-polyprenyl diphosphate synthase: Dhdds (120419308); dehydrodolichyl diphosphate syntase complex subunit NUS1: Tango14 (120430599).
- (2E,6E)-Farnesol <=> 2-trans,6-trans-Farnesal. (2E,6E)-Farnesol + NADP+ <=> 2-trans,6-trans-Farnesal + NADPH + H+ (R03264, EC 1.1.1.216). Catalysed by NADP+-dependent farnesol dehydrogenase: 120414676, 120424841, 120424842, 120424843, 120420107, 120420108, 120420109, 120420114, 120420115, 120421347, 120421360.
- trans,trans-Farnesyl diphosphate => all-trans-Decaprenyl diphosphate. trans,trans-Farnesyl diphosphate + 7 Isopentenyl diphosphate <=> all-trans-Decaprenyl diphosphate + 7 Diphosphate (R09249, EC 2.5.1.91). Catalysed by decaprenyl-diphosphate synthase subunit 1: qless (120425470); decaprenyl-diphosphate synthase subunit 2: 120427569, Pdss2 (120427570), 120427574.
- trans,trans-Farnesyl diphosphate => S-Farnesyl protein. trans,trans-Farnesyl diphosphate + Protein-cysteine <=> S-Farnesyl protein + Diphosphate (R09844, EC 2.5.1.58). Catalysed by protein farnesyltransferase subunit beta: Fntb (120431860); protein farnesyltransferase/geranylgeranyltransferase type-1 subunit alpha: Fnta (120430842).
- S-Farnesyl protein => Protein C-terminal S-farnesyl-L-cysteine. S-Farnesyl protein + H2O <=> Protein C-terminal S-farnesyl-L-cysteine + Peptide (R09845, EC 3.4.24.84). Catalysed by STE24 endopeptidase: 120414828.
- Protein C-terminal S-farnesyl-L-cysteine => Protein C-terminal S-farnesyl-L-cysteine methyl ester. S-Adenosyl-L-methionine + Protein C-terminal S-farnesyl-L-cysteine <=> S-Adenosyl-L-homocysteine + Protein C-terminal S-farnesyl-L-cysteine methyl ester (R04496, EC 2.1.1.100). Catalysed by protein-S-isoprenylcysteine O-methyltransferase: ste14 (120423827).

This pathway is Terpenoid backbone biosynthesis - Culex pipiens pallens (northern house mosquito).
KEGG pathway cpii00900
Class: Metabolism > Metabolism of terpenoids and polyketides

## Modules complete in this genome
- C10-C20 isoprenoid biosynthesis, non-plant eukaryotes (M00367)
- C5 isoprenoid biosynthesis, mevalonate pathway (M00095)
